A KEGG organism pathway
Organism: Gemmatimonas aurantiaca (Prokaryotes > Bacteria > Gemmatimonadota > Gemmatimonas)
The steps and any description are KEGG's general ones. This genome's genes are matched to them by orthology.

[Reactions]
epsilon-Caprolactone => 6-Hydroxyhexanoic acid. epsilon-Caprolactone + H2O <=> 6-Hydroxyhexanoic acid (R03751, EC 3.1.1.83). Catalysed by epsilon-lactone hydrolase: GAU_2134.
5-Carboxy-2-pentenoyl-CoA => (3S)-3-Hydroxyadipyl-CoA. 5-Carboxy-2-pentenoyl-CoA + H2O <=> (3S)-3-Hydroxyadipyl-CoA (R06942, EC 4.2.1.17). Catalysed by 3-hydroxyacyl-CoA dehydrogenase / enoyl-CoA hydratase / 3-hydroxybutyryl-CoA epimerase: fadJ (GAU_2856).
(3S)-3-Hydroxyadipyl-CoA => 3-Oxoadipyl-CoA. (3S)-3-Hydroxyadipyl-CoA + NAD+ <=> 3-Oxoadipyl-CoA + NADH + H+ (R06941, EC 1.1.1.35). Catalysed by 3-hydroxyacyl-CoA dehydrogenase / enoyl-CoA hydratase / 3-hydroxybutyryl-CoA epimerase: fadJ.

The pathway described above: Caprolactam degradation - Gemmatimonas aurantiaca
KEGG pathway gau00930
Class: Metabolism > Xenobiotics biodegradation and metabolism
